# Chloroalkane and chloroalkene degradation - Chlorobaculum tepidum
KEGG pathway cte00625
Organism: Chlorobaculum tepidum (Prokaryotes > Bacteria > Chlorobiota > Chlorobaculum)
Projected from a reference pathway through KEGG orthologs, so not all of it need apply to this organism.
Class: Metabolism > Xenobiotics biodegradation and metabolism

## Reactions
Chloroacetaldehyde => Chloroacetic acid. Chloroacetaldehyde + NAD+ + H2O <=> Chloroacetic acid + NADH + H+ (R05286, EC 1.2.1.3). Catalysed by aldehyde dehydrogenase (NAD+): aldA (CT1886).
trans-3-Chloro-2-propene-1-ol => trans-3-Chloroallyl aldehyde. trans-3-Chloro-2-propene-1-ol + NAD+ <=> trans-3-Chloroallyl aldehyde + NADH + H+ (R05233, EC 1.1.1.1). Catalysed by alcohol dehydrogenase, propanol-preferring: CT1275.
trans-3-Chloroallyl aldehyde => trans-3-Chloroacrylic acid. trans-3-Chloroallyl aldehyde + H2O <=> trans-3-Chloroacrylic acid + 2 H+ (R05237, EC 1.2.1.3). Catalysed by aldehyde dehydrogenase (NAD+): aldA.
cis-3-Chloro-2-propene-1-ol => cis-3-Chloroallyl aldehyde. cis-3-Chloro-2-propene-1-ol + NAD+ <=> cis-3-Chloroallyl aldehyde + NADH + H+ (R05234, EC 1.1.1.1). Catalysed by alcohol dehydrogenase, propanol-preferring: CT1275.
cis-3-Chloroallyl aldehyde => cis-3-Chloroacrylic acid. cis-3-Chloroallyl aldehyde + H2O <=> cis-3-Chloroacrylic acid + 2 H+ (R05238, EC 1.2.1.3). Catalysed by aldehyde dehydrogenase (NAD+): aldA.
Acetylene => Ethylene. Acetylene + Reduced ferredoxin + 2 H+ + ATP + H2O <=> Ethylene + Oxidized ferredoxin + ADP + Orthophosphate (R05496, EC 1.18.6.1). Catalysed by nitrogenase molybdenum-iron protein alpha chain: nifD (CT1536); nitrogenase iron protein NifH: nifH (CT1533); nitrogenase molybdenum-iron protein beta chain: nifK (CT1537).
